AMP biosynthesis via salvage pathway in Ruoffia halotolerans

Class: Purine metabolism. Proteins placed by automatic annotation (unreviewed entries).

Sub-pathway: AMP from ADP
Step 1 of 1: adenylate kinase (EC 2.7.4.3). Genes: adk (HW423_02210, A0A839A3L9), adk (HW423_08730, A0A839A6K5)
  AMP + ATP = 2 ADP [RHEA:12973]

Sub-pathway: AMP from adenine
Step 1 of 1: adenine phosphoribosyltransferase (EC 2.4.2.7). Genes: apt (HW423_04355, A0A839A4V7)
  AMP + diphosphate = 5-phospho-alpha-D-ribose 1-diphosphate + adenine [RHEA:16609]
